Organism: Methylogaea oryzae. Proteins placed by automatic annotation (unreviewed entries).

Sub-pathway: thiamine phosphate from 4-amino-2-methyl-5-diphosphomethylpyrimidine and 4-methyl-5-(2-phosphoethyl)-thiazole
Step 1 of 1: thiamine phosphate synthase (EC 2.5.1.3). Genes: thiE (MoryE10_02590, A0A8D4VKA0)
  2-[(2R,5Z)-2-carboxy-4-methylthiazol-5(2H)-ylidene]ethyl phosphate + 4-amino-2-methyl-5-(diphosphooxymethyl)pyrimidine + 2 H(+) = thiamine phosphate + CO2 + diphosphate [RHEA:47844]
  4-methyl-5-(2-phosphooxyethyl)-thiazole + 4-amino-2-methyl-5-(diphosphooxymethyl)pyrimidine + H(+) = thiamine phosphate + diphosphate [RHEA:22328]
  2-(2-carboxy-4-methylthiazol-5-yl)ethyl phosphate + 4-amino-2-methyl-5-(diphosphooxymethyl)pyrimidine + 2 H(+) = thiamine phosphate + CO2 + diphosphate [RHEA:47848]

Sub-pathway: thiamine diphosphate from thiamine phosphate
Step 1 of 1: thiamine-phosphate kinase (EC 2.7.4.16). Genes: thiL (MoryE10_12800, A0A8D4VNW7)
  thiamine phosphate + ATP = thiamine diphosphate + ADP [RHEA:15913]

Not placed at a step:
Member: phosphomethylpyrimidine synthase (EC 4.1.99.17). Genes: thiC (MoryE10_29590, A0A8D4VQ13)
  5-amino-1-(5-phospho-beta-D-ribosyl)imidazole + S-adenosyl-L-methionine = 4-amino-2-methyl-5-(phosphooxymethyl)pyrimidine + CO + 5'-deoxyadenosine + formate + L-methionine + 3 H(+) [RHEA:24840]
Member: thiazole synthase (EC 2.8.1.10). Genes: thiG (MoryE10_00220, A0A8D5AGP4)
  [ThiS sulfur-carrier protein]-C-terminal-Gly-aminoethanethioate + 2-iminoacetate + 1-deoxy-D-xylulose 5-phosphate = [ThiS sulfur-carrier protein]-C-terminal Gly-Gly + 2-[(2R,5Z)-2-carboxy-4-methylthiazol-5(2H)-ylidene]ethyl phosphate + 2 H2O + H(+) [RHEA:26297]

Pathway: thiamine diphosphate biosynthesis (cofactor biosynthesis) in Methylogaea oryzae.
